Organism: Coffea canephora
Source: MapMan bin assignment (PLAZA 5.0)

Genes assigned to this bin (3):
- Cc11_g13900
- Cc01_g02510
- Cc02_g26810

MapMan bin: Cell cycle organisation > cytokinesis > preprophase microtubule organization > TON1-TRM-PP2A (TTP) preprophase band formation complex > catalytic component PP2A-phosphatase
Identifier: 13.4.1.2.3
Parent bin: Cell cycle organisation > cytokinesis > preprophase microtubule organization > TON1-TRM-PP2A (TTP) preprophase band formation complex
